RNA polymerase - Actinomyces viscosus
KEGG pathway avc03020
Organism: Actinomyces viscosus (Prokaryotes > Bacteria > Actinomycetota > Actinomyces)
Derived from the reference map by orthology, which does not show that the pathway is active here.
Class: Genetic Information Processing > Transcription

Genes
  rpoB (NCTC10951_01461): DNA-directed RNA polymerase subunit beta [K03043; EC 2.7.7.6]
  rpoC (NCTC10951_01460): DNA-directed RNA polymerase subunit beta' [K03046; EC 2.7.7.6]
  rpoA (NCTC10951_02919): DNA-directed RNA polymerase subunit alpha [K03040; EC 2.7.7.6]
  NCTC10951_00757: DNA-directed RNA polymerase subunit omega [K03060; EC 2.7.7.6]
